EMBL GEMs Photobacterium aquae CGMCC 1 12159: Histidine metabolism
Organism: Photobacterium aquae CGMCC 1 12159
15 reactions and 16 genes.
The model file names no subsystems; reactions are grouped by the subsystem or pathway that their identifiers have in BiGG, VMH, KEGG or MetaCyc, so a group may be only a fragment of its pathway.

1. Allantoate amidinohydrolase  reversible (ALLTAHr), EC 3.5.3.4
   Allantoate + H2O <-> (-)-Ureidoglycolate + Urea  (cytosol)

2. Phosphoribosylpyrophosphate synthetase (PRPPS), EC 2.7.6.1
   ATP + Alpha-D-Ribose 5-phosphate <-> AMP + H+ + 5-Phospho-alpha-D-ribose 1-diphosphate  (cytosol)
   Genes: WP_084722473.1

3. ATP phosphoribosyltransferase (ATPPRT), EC 2.4.2.17
   ATP + 5-Phospho-alpha-D-ribose 1-diphosphate -> Diphosphate + 1-(5-Phosphoribosyl)-ATP  (cytosol)
   Genes: WP_047877297.1

4. Phosphoribosyl-ATP pyrophosphatase (PRATPP), EC 3.6.1.31
   H2O + 1-(5-Phosphoribosyl)-ATP -> H+ + Diphosphate + 1-(5-Phosphoribosyl)-AMP  (cytosol)
   Genes: WP_047877303.1

5. Phosphoribosyl-AMP cyclohydrolase (PRAMPC), EC 3.5.4.19
   H2O + 1-(5-Phosphoribosyl)-AMP -> 1-(5-Phosphoribosyl)-5-[(5-phosphoribosylamino)methylideneamino]imidazole-4-carboxamide  (cytosol)
   Genes: WP_047877303.1

6. 1-(5-phosphoribosyl)-5-[(5-phosphoribosylamino)methylideneamino)imidazole-4-carboxamide isomerase (PRMICI), EC 5.3.1.16
   1-(5-Phosphoribosyl)-5-[(5-phosphoribosylamino)methylideneamino]imidazole-4-carboxamide <-> 5-[(5-phospho-1-deoxyribulos-1-ylamino)methylideneamino]-1-(5-phosphoribosyl)imidazole-4-carboxamide  (cytosol)
   Genes: WP_047877301.1 or WP_047878462.1

7. Imidazole-glycerol-3-phosphate synthase (IG3PS), EC 4.1.3.-
   L-Glutamine + 5-[(5-phospho-1-deoxyribulos-1-ylamino)methylideneamino]-1-(5-phosphoribosyl)imidazole-4-carboxamide -> 5-Amino-1-(5-Phospho-D-ribosyl)imidazole-4-carboxamide + D-erythro-1-(Imidazol-4-yl)glycerol 3-phosphate + L-Glutamate + H+  (cytosol)
   Genes: WP_047877300.1 and WP_047877302.1

8. Imidazoleglycerol-phosphate dehydratase (IGPDH), EC 4.2.1.19
   D-erythro-1-(Imidazol-4-yl)glycerol 3-phosphate -> H2O + 3-(Imidazol-4-yl)-2-oxopropyl phosphate  (cytosol)
   Genes: WP_084722138.1

9. Histidinol-phosphate transaminase (HSTPT), EC 2.6.1.9
   L-Glutamate + 3-(Imidazol-4-yl)-2-oxopropyl phosphate -> 2-Oxoglutarate + L-Histidinol phosphate  (cytosol)
   Genes: WP_047877299.1

10. Histidinol-phosphatase (HISTP), EC 3.1.3.15
   H2O + L-Histidinol phosphate -> L-Histidinol + Phosphate  (cytosol)
   Genes: WP_084722138.1

11. Histidinol dehydrogenase (HISTD), EC 1.1.1.23
   H2O + L-Histidinol + 2 NAD+ -> 3 H+ + L-Histidine + 2 NADH  (cytosol)
   Genes: WP_047877298.1

12. Histidase r (HISDr), EC 4.3.1.3
   L-Histidine -> Ammonium + Urocanate  (cytosol)
   Genes: WP_047879841.1 or WP_047880558.1

13. Urocanase (URCN), EC 4.2.1.49
   H2O + Urocanate -> 4-Imidazolone-5-propanoate  (cytosol)
   Genes: WP_047880557.1

14. Imidazolonepropionase (IZPN), EC 3.5.2.7
   H2O + 4-Imidazolone-5-propanoate -> H+ + N-Formimidoyl-L-glutamate  (cytosol)
   Genes: WP_047880555.1

15. Formimidoylglutamase (FGLU), EC 3.5.3.8
   H+ + H2O + N-Formimidoyl-L-glutamate -> L-Glutamate + Formamide  (cytosol)
   Genes: WP_047880556.1 or WP_053062353.1